Protein lipoylation via endogenous pathway in Vreelandella salicampi

Class: Protein modification. Proteins placed by automatic annotation (unreviewed entries).

Sub-pathway: protein N(6)-(lipoyl)lysine from octanoyl-[acyl-carrier-protein]
Step 1 of 2: lipoyl(octanoyl) transferase (EC 2.3.1.181). Genes: lipB (HZS81_15565, A0A7Z0LNF5)
  octanoyl-[ACP] + L-lysyl-[protein] = N(6)-octanoyl-L-lysyl-[protein] + holo-[ACP] + H(+) [RHEA:17665]
Step 2 of 2: lipoyl synthase (EC 2.8.1.8). Genes: lipA (HZS81_15560, A0A7Z0LNE9)
  [[Fe-S] cluster scaffold protein carrying a second [4Fe-4S](2+) cluster] + N(6)-octanoyl-L-lysyl-[protein] + 2 oxidized [2Fe-2S]-[ferredoxin] + 2 S-adenosyl-L-methionine + 4 H(+) = [[Fe-S] cluster scaffold protein] + N(6)-[(R)-dihydrolipoyl]-L-lysyl-[protein] + 4 Fe(3+) + 2 hydrogen sulfide + 2 5'-deoxyadenosine + 2 L-methionine + 2 reduced [2Fe-2S]-[ferredoxin] [RHEA:16585]
